# RNA processing > pre-mRNA splicing > U2-type-intron-specific major spliceosome > U1 small nuclear ribonucleoprotein particle (snRNP) > accessory protein activities > pre-mRNA splicing factor (RBM25)

Organism: Daucus carota
Source: MapMan bin assignment (PLAZA 5.0)

Genes assigned to this bin (2):
- DCAR_024143
- DCAR_026543

Identifier: 16.2.1.1.5.1
Parent bin: RNA processing > pre-mRNA splicing > U2-type-intron-specific major spliceosome > U1 small nuclear ribonucleoprotein particle (snRNP) > accessory protein activities
